L-methionine biosynthesis via salvage pathway in Dissulfurispira thermophila

Class: Amino-acid biosynthesis. Proteins placed by automatic annotation (unreviewed entries).

Sub-pathway: L-methionine from S-methyl-5-thio-alpha-D-ribose 1-phosphate
Step 1 of 6: S-methyl-5-thioribose-1-phosphate isomerase (EC 5.3.1.23). Genes: mtnA (JZK55_00380, A0A7G1GYX9)
  5-(methylsulfanyl)-alpha-D-ribose 1-phosphate = 5-(methylsulfanyl)-D-ribulose 1-phosphate [RHEA:19989]
